# Secondary metabolism > phenolics > flavonoid biosynthesis > chalcones > chalcone synthase activity

Organism: Triticum aestivum
Source: MapMan bin assignment (PLAZA 5.0)

Secondary metabolism > phenolics > flavonoid biosynthesis > chalcones > chalcone synthase activity > chalcone synthase (CHS) (26):
LOC123104431 LOC123104441 LOC123104502 LOC123048273 LOC543104 TraesCS1B03G0082200 TraesCS2B03G0080200 LOC123123471 LOC123179973 LOC123055015 LOC123104469 LOC123184282 LOC123186993 LOC123104466 LOC123051067 LOC123190869 LOC123040104 LOC123047543 LOC123051070 LOC123047221 LOC100037528 LOC123123470 TraesCS1A03G0072300 LOC123179972 LOC123186969
LOC123187050

Secondary metabolism > phenolics > flavonoid biosynthesis > chalcones > chalcone synthase activity > regulatory substrate adaptor of SCF ubiquitin ligase (KFB-CHS) (3):
LOC123070431, LOC123061770, LOC123078873

Identifier: 9.2.2.2.1
Parent bin: Secondary metabolism > phenolics > flavonoid biosynthesis > chalcones
Child terms with annotated genes: Secondary metabolism > phenolics > flavonoid biosynthesis > chalcones > chalcone synthase activity > chalcone synthase (CHS) (26); Secondary metabolism > phenolics > flavonoid biosynthesis > chalcones > chalcone synthase activity > regulatory substrate adaptor of SCF ubiquitin ligase (KFB-CHS) (3)
